Transport, Outer Membrane in Entomoplasma somnilux ATCC 49194
Subsystem of EMBL GEMs Entomoplasma somnilux ATCC 49194, a genome-scale metabolic model of Entomoplasma somnilux ATCC 49194. It holds 3 reactions.
The model file names no subsystems; reactions are grouped by the subsystem or pathway that their identifiers have in BiGG, VMH, KEGG or MetaCyc, so a group may be only a fragment of its pathway.

1. 4-hydroxybenzaldehyde transport via diffusion (extracellular to periplasm)
   4-Hydroxybenzaldehyde [extracellular space] ⇌ 4-Hydroxybenzaldehyde [periplasm]

2. 4-Hydroxybenzoate transport (extracellular)
   4-Hydroxybenzoate [extracellular space] ⇌ 4-Hydroxybenzoate [periplasm]

3. Benzaldehyde transport via diffusion (Extra-organism to periplasm)
   Benzaldehyde [periplasm] ⇌ Benzaldehyde [extracellular space]